Organism: Gracilibacillus dipsosauri. Proteins placed by automatic annotation (unreviewed entries).

Sub-pathway: AMP from IMP
Step 1 of 2: adenylosuccinate synthase (EC 6.3.4.4). Genes: purA (DLJ74_03845, A0A317L3K9)
  IMP + L-aspartate + GTP = N(6)-(1,2-dicarboxyethyl)-AMP + GDP + phosphate + 2 H(+) [RHEA:15753]
Step 2 of 2: adenylosuccinate lyase (EC 4.3.2.2). Genes: DLJ74_20045 (A0A317KVI8)
  N(6)-(1,2-dicarboxyethyl)-AMP = fumarate + AMP [RHEA:16853]
  (2S)-2-[5-amino-1-(5-phospho-beta-D-ribosyl)imidazole-4-carboxamido]succinate = 5-amino-1-(5-phospho-beta-D-ribosyl)imidazole-4-carboxamide + fumarate [RHEA:23920]

Pathway: AMP biosynthesis via de novo pathway (purine metabolism) in Gracilibacillus dipsosauri.
